L-kynurenine degradation in Planococcus rifietoensis

Class: Amino-acid degradation. Proteins placed by automatic annotation (unreviewed entries).

Sub-pathway: L-alanine and anthranilate from L-kynurenine
Step 1 of 1: kynureninase (EC 3.7.1.3). Genes: kynU (AUC31_04820, A0A0U2YPI1)
  3-hydroxy-L-kynurenine + H2O = 3-hydroxyanthranilate + L-alanine + H(+) [RHEA:25143]
  L-kynurenine + H2O = anthranilate + L-alanine + H(+) [RHEA:16813]
